# Rhodobacter capsulatus SP18

Carbohydrate-active enzymes of this genome, by CAZy family (locus or protein name [GenBank protein]).
Taxonomy ID: 1061
Lineage: cellular organisms; Bacteria; Pseudomonadati; Pseudomonadota; Alphaproteobacteria; Rhodobacterales; Rhodobacter group; Rhodobacter
Glycoside Hydrolases (GH) in 33 proteins; GlycosylTransferases (GT) in 36 proteins; Carbohydrate Esterases (CE) in 3 proteins; Carbohydrate-Binding Modules (CBM) in 4 proteins

GH1 (1): ACTTAI_10980 [XZQ20662.1]
GH3 (2): ACTTAI_14895 [XZQ21383.1]; ACTTAI_09490 [XZQ24032.1]
GH13 (2): ACTTAI_11010 [XZQ20667.1]; ACTTAI_11130 [XZQ20690.1]
GH19 (1): ACTTAI_16390 [XZQ21672.1]
GH23 (8): ACTTAI_00025 [XZQ20526.1]; ACTTAI_00065 [XZQ20534.1]; ACTTAI_11315 [XZQ20727.1]; ACTTAI_00540 [XZQ20493.1]; ACTTAI_03495 [XZQ22941.1]; ACTTAI_02890 [XZQ22824.1]; ACTTAI_00510 (fragment) [XZQ20487.1]; ACTTAI_13730 [XZQ21178.1]
GH24 (3): ACTTAI_14760 [XZQ21365.1]; ACTTAI_16585 [XZQ21708.1]; ACTTAI_19610 [XZQ22269.1]
GH25 (1): ACTTAI_03650 [XZQ22972.1]
GH102 (1): ACTTAI_00920 (MltA) (fragment) [XZQ22457.1]
GH103 (2): ACTTAI_01890 [XZQ22638.1]; ACTTAI_19760 [XZQ22292.1]
GH108 (1): ACTTAI_03805 [XZQ23001.1]
GH144 (1): ACTTAI_09485 [XZQ24031.1]
GH186 (3): ACTTAI_07685 [XZQ23735.1]; ACTTAI_02865 [XZQ24252.1]; ACTTAI_07965 [XZQ23770.1]
GHnc (5): ACTTAI_10380 [XZQ24197.1]; ACTTAI_01040 [XZQ22480.1]; ACTTAI_18150 [XZQ22004.1]; ACTTAI_19630 [XZQ22273.1]; ACTTAI_16560 [XZQ21703.1]
GT1 (2): ACTTAI_18365 [XZQ22044.1]; ACTTAI_18335 [XZQ22038.1]
GT2 (7): ACTTAI_02855 (MdoH) [XZQ22818.1]; ACTTAI_13520 [XZQ21141.1]; ACTTAI_01525 (fragment) [XZQ22569.1]; ACTTAI_17090 [XZQ21803.1]; ACTTAI_17745 [XZQ21926.1]; ACTTAI_01520 (fragment) [XZQ22568.1]; ACTTAI_14345 [XZQ21286.1]
GT4 (1): ACTTAI_07130 [XZQ23630.1]
GT4+GT2 (1): ACTTAI_01495 [XZQ22563.1]
GT5 (1): ACTTAI_11150 (GlgA) [XZQ20694.1]
GT14 (2): ACTTAI_01380 [XZQ22542.1]; ACTTAI_14390 [XZQ21295.1]
GT19 (1): ACTTAI_11865 (LpxB) [XZQ24301.1]
GT21 (1): ACTTAI_17750 [XZQ21927.1]
GT25 (1): ACTTAI_16870 [XZQ21760.1]
GT30 (3): ACTTAI_16145 [XZQ21625.1]; ACTTAI_16140 [XZQ21624.1]; ACTTAI_01810 [XZQ22622.1]
GT35 (1): ACTTAI_11135 [XZQ20691.1]
GT41 (2): ACTTAI_09945 [XZQ24117.1]; ACTTAI_05780 [XZQ23378.1]
GT51 (4): ACTTAI_09730 [XZQ24076.1]; ACTTAI_19735 [XZQ22287.1]; ACTTAI_01465 (MtgA) [XZQ24244.1]; ACTTAI_20050 (PbpC) [XZQ22345.1]
GT107+GT107 (1): ACTTAI_04455 [XZQ23124.1]
GT118 (1): ACTTAI_16875 [XZQ21761.1]
GT119 (2): ACTTAI_15380 (RodA) [XZQ21477.1]; ACTTAI_15080 [XZQ21418.1]
GTnc (4): ACTTAI_01425 [XZQ22551.1]; ACTTAI_12150 [XZQ20885.1]; ACTTAI_01370 [XZQ22541.1]; ACTTAI_19510 [XZQ22250.1]
CE4 (1): ACTTAI_05450 (PuuE) [XZQ23314.1]
CE9 (1): ACTTAI_20020 (NagA) [XZQ22339.1]
CE11 (1): ACTTAI_15035 (LpxC) [XZQ21410.1]
CBM48+GH13 (2): ACTTAI_11140 (GlgB) [XZQ20692.1]; ACTTAI_11155 (GlgX) [XZQ20695.1]
CBM50 (2): ACTTAI_09270 [XZQ23993.1]; ACTTAI_09460 [XZQ24027.1]